Organism: Roseovarius nubinhibens ISM. Proteins placed by automatic annotation (unreviewed entries).

Sub-pathway: L-seryl-tRNA(Sec) from L-serine and tRNA(Sec)
Step 1 of 1: serine--tRNA ligase (EC 6.1.1.11). Genes: serS (ISM_09421, A3SQC2)
  tRNA(Ser) + L-serine + ATP = L-seryl-tRNA(Ser) + AMP + diphosphate + H(+) [RHEA:12292]
  tRNA(Sec) + L-serine + ATP = L-seryl-tRNA(Sec) + AMP + diphosphate + H(+) [RHEA:42580]

Pathway: selenocysteinyl-tRNA(Sec) biosynthesis (aminoacyl-trna biosynthesis) in Roseovarius nubinhibens ISM.
